Organism: Homo sapiens
Evidence: text mining, prediction, high-throughput screens or automatic expansion of pathway diagrams; not curated as such by hand

Text-mined or predicted regulation:
- Transcription factors without a cited paper, each regulates transcription of [this gene product]: EGR1 [PAZAR, DoRothEA confidence D]; REST [ENCODE-proximal]

Target: PRG3
Identifier: Q9Y2Y8
Protein name: Proteoglycan 3